Rundc3a
Organism: Rattus norvegicus (translated from human by orthology)
Identifier: F1LRZ9

Regulation collected from pathway and interaction resources:
- Binding partners, no direction known: A0A0G2JTW1 [HINT, HPRD, HuRI, Lit-BM-17; PMID 9523700]; Ap1m1 [HPRD, HuRI, IntAct, SPIKE; PMID 16189514, 25416956]; Ap2m1 [HINT, HPRD, SPIKE; PMID 33961781, 16189514]; Eif3e [HPRD, HuRI, IntAct, SPIKE; PMID 16189514, 25416956]; Rap2b [HPRD, HuRI, IntAct, SPIKE; PMID 16189514, 25416956]